A KEGG organism pathway
Organism: Pecten maximus (king scallop) (Eukaryotes > Animals > other Protostomes > Mollusks)
The steps and any description are KEGG's general ones. This genome's genes are matched to them by orthology.

[Interactions and regulation (reference wiring, genes placed by orthology)]
* 117344513 [VAMP4] activates the complex of 117337589 [STX16] + 117321851 [STX6] + 117324999 [VTI1].
* 117339192 [YKT6] activates the complex of 117324999 [VTI1] + 117327456 [STX8] + 117336474 [STX7].
* 117321946 [SEC22] activates the complex of 117339149 [SEC20] + 117334071 [USE1] + 117339498 [STX18].

[Genes]
* 117336474: syntaxin-7-like [K08488]
* 117337589: syntaxin 16 [K08489]
* 117323268: syntaxin 5 [K08490]
* 117317548: syntaxin 17 [K08491]
* 117339498: syntaxin 18 [K08492]
* 117324999: vesicle transport through interaction with t-SNAREs homolog 1A-like isoform X1 [K08493]
* 117332534: Golgi SNAP receptor complex member 1 [K08495]
* 117316634: Golgi SNAP receptor complex member 2 [K08496]
* 117339149: protein transport protein SEC20 [K08497]
* 117321851: syntaxin 6 [K08498]
* 117327456: syntaxin 8 [K08501]
* 117334071: unconventional SNARE in the endoplasmic reticulum protein 1 [K08507]
* 117333065: synaptosomal-associated protein 29 [K08509]
* 117336481: vesicle-associated membrane protein 8 [K08512]
* 117344513: vesicle-associated membrane protein 4-like [K08513]
* 117329188: vesicle-associated membrane protein 711-like [K08515]
* 117329356: vesicle-associated membrane protein 7-like [K08515]
* 117333658: uncharacterized protein LOC117333658 [K08515]
* 117339192: synaptobrevin homolog YKT6 [K08516]
* 117321946: vesicle transport protein SEC22 [K08517]
* 117344585: vesicle-associated membrane protein 2 [K13504]

This pathway is SNARE interactions in vesicular transport - Pecten maximus (king scallop).
KEGG pathway pmax04130
Class: Genetic Information Processing > Folding, sorting and degradation
